1,4-dihydroxy-2-naphthoate biosynthesis in Corynebacterium doosanense CAU 212 = DSM 45436

Class: Quinol/quinone metabolism. Proteins placed by automatic annotation (unreviewed entries).

Sub-pathway: 1,4-dihydroxy-2-naphthoate from chorismate
Step 2 of 7: 2-succinyl-5-enolpyruvyl-6-hydroxy-3-cyclohexene-1-carboxylic-acid synthase (EC 2.2.1.9). Genes: menD (CDOO_02570, A0A097IDQ8)
  isochorismate + 2-oxoglutarate + H(+) = 5-enolpyruvoyl-6-hydroxy-2-succinyl-cyclohex-3-ene-1-carboxylate + CO2 [RHEA:25593]
Step 4 of 7: o-succinylbenzoate synthase (EC 4.2.1.113). Genes: menC (CDOO_02555, A0A097IDR1)
  (1R,6R)-6-hydroxy-2-succinyl-cyclohexa-2,4-diene-1-carboxylate = 2-succinylbenzoate + H2O [RHEA:10196]
Step 6 of 7: 1,4-dihydroxy-2-naphthoyl-CoA synthase (EC 4.1.3.36). Genes: menB (CDOO_02545, A0A097IDQ3)
  2-succinylbenzoyl-CoA + H(+) = 1,4-dihydroxy-2-naphthoyl-CoA + H2O [RHEA:26562]
